A KEGG organism pathway
Organism: Persicobacter psychrovividus (Prokaryotes > Bacteria > Bacteroidota > Persicobacter)
The steps and any description are KEGG's general ones. This genome's genes are matched to them by orthology.

## Reactions
* UDP-N-acetyl-alpha-D-glucosamine => UDP-N-acetyl-3-(1-carboxyvinyl)-D-glucosamine. Phosphoenolpyruvate + UDP-N-acetyl-alpha-D-glucosamine <=> UDP-N-acetyl-3-(1-carboxyvinyl)-D-glucosamine + Orthophosphate (R00660, EC 2.5.1.7). Catalysed by UDP-N-acetylglucosamine 1-carboxyvinyltransferase: murA (PEPS_21550).
* UDP-N-acetyl-3-(1-carboxyvinyl)-D-glucosamine => UDP-N-acetylmuramate. UDP-N-acetylmuramate + NAD+ <=> UDP-N-acetyl-3-(1-carboxyvinyl)-D-glucosamine + NADH + H+ (R03191, EC 1.3.1.98). Catalysed by UDP-N-acetylmuramate dehydrogenase: murB (PEPS_21010).
* UDP-N-acetylmuramate => UDP-N-acetylmuramoyl-L-alanine. ATP + UDP-N-acetylmuramate + L-Alanine <=> ADP + Orthophosphate + UDP-N-acetylmuramoyl-L-alanine (R03193, EC 6.3.2.8). Catalysed by UDP-N-acetylmuramate--alanine ligase: PEPS_16960.
* UDP-N-acetylmuramoyl-L-alanine => UDP-N-acetylmuramoyl-L-alanyl-D-glutamate. ATP + UDP-N-acetylmuramoyl-L-alanine + D-Glutamate <=> ADP + Orthophosphate + UDP-N-acetylmuramoyl-L-alanyl-D-glutamate (R02783, EC 6.3.2.9). Catalysed by UDP-N-acetylmuramoylalanine--D-glutamate ligase: murD (PEPS_16990).
* UDP-N-acetylmuramoyl-L-alanyl-gamma-D-glutamyl-L-lysine + D-Alanyl-D-alanine => UDPMurNAc(oyl-L-Ala-D-gamma-Glu-L-Lys-D-Ala-D-Ala). ATP + UDP-N-acetylmuramoyl-L-alanyl-gamma-D-glutamyl-L-lysine + D-Alanyl-D-alanine <=> ADP + Orthophosphate + UDPMurNAc(oyl-L-Ala-D-gamma-Glu-L-Lys-D-Ala-D-Ala) (R04573, EC 6.3.2.10). Catalysed by Alr-MurF fusion protein: mur_alr (PEPS_26360); UDP-N-acetylmuramoyl-tripeptide--D-alanyl-D-alanine ligase: murF (PEPS_07360).
* UDPMurNAc(oyl-L-Ala-D-gamma-Glu-L-Lys-D-Ala-D-Ala) + di-trans,poly-cis-Undecaprenyl phosphate => MurAc(oyl-L-Ala-D-gamma-Glu-L-Lys-D-Ala-D-Ala)-diphospho-undecaprenol. UDPMurNAc(oyl-L-Ala-D-gamma-Glu-L-Lys-D-Ala-D-Ala) + di-trans,poly-cis-Undecaprenyl phosphate <=> UMP + MurAc(oyl-L-Ala-D-gamma-Glu-L-Lys-D-Ala-D-Ala)-diphospho-undecaprenol (R05629, EC 2.7.8.13). Catalysed by phospho-N-acetylmuramoyl-pentapeptide-transferase: mraY (PEPS_17000).
* MurAc(oyl-L-Ala-D-gamma-Glu-L-Lys-D-Ala-D-Ala)-diphospho-undecaprenol => Undecaprenyl-diphospho-N-acetylmuramoyl-(N-acetylglucosamine)-L-alanyl-gamma-D-glutamyl-L-lysyl-D-alanyl-D-alanine. MurAc(oyl-L-Ala-D-gamma-Glu-L-Lys-D-Ala-D-Ala)-diphospho-undecaprenol + UDP-N-acetyl-alpha-D-glucosamine <=> Undecaprenyl-diphospho-N-acetylmuramoyl-(N-acetylglucosamine)-L-alanyl-gamma-D-glutamyl-L-lysyl-D-alanyl-D-alanine + UDP (R05662, EC 2.4.1.227). Catalysed by UDP-N-acetylglucosamine--N-acetylmuramyl-(pentapeptide) pyrophosphoryl-undecaprenol N-acetylglucosamine transferase: murG (PEPS_16970).
* UDP-N-acetylmuramoyl-L-alanyl-D-glutamate => UDP-N-acetylmuramoyl-L-alanyl-gamma-D-glutamyl-meso-2,6-diaminopimelate. ATP + UDP-N-acetylmuramoyl-L-alanyl-D-glutamate + meso-2,6-Diaminoheptanedioate <=> ADP + Orthophosphate + UDP-N-acetylmuramoyl-L-alanyl-gamma-D-glutamyl-meso-2,6-diaminopimelate (R02788, EC 6.3.2.13). Catalysed by UDP-N-acetylmuramoyl-L-alanyl-D-glutamate--2,6-diaminopimelate ligase: murE (PEPS_17010).
* UDP-N-acetylmuramoyl-L-alanyl-gamma-D-glutamyl-meso-2,6-diaminopimelate + D-Alanyl-D-alanine => UDP-N-acetylmuramoyl-L-alanyl-D-glutamyl-6-carboxy-L-lysyl-D-alanyl-D-alanine. ATP + UDP-N-acetylmuramoyl-L-alanyl-gamma-D-glutamyl-meso-2,6-diaminopimelate + D-Alanyl-D-alanine <=> ADP + Orthophosphate + UDP-N-acetylmuramoyl-L-alanyl-D-glutamyl-6-carboxy-L-lysyl-D-alanyl-D-alanine (R04617, EC 6.3.2.10). Catalysed by Alr-MurF fusion protein: mur_alr; UDP-N-acetylmuramoyl-tripeptide--D-alanyl-D-alanine ligase: murF.
* UDP-N-acetylmuramoyl-L-alanyl-D-glutamyl-6-carboxy-L-lysyl-D-alanyl-D-alanine + di-trans,poly-cis-Undecaprenyl phosphate => Undecaprenyl-diphospho-N-acetylmuramoyl-L-alanyl-D-glutamyl-meso-2,6-diaminopimeloyl-D-alanyl-D-alanine. UDP-N-acetylmuramoyl-L-alanyl-D-glutamyl-6-carboxy-L-lysyl-D-alanyl-D-alanine + di-trans,poly-cis-Undecaprenyl phosphate <=> UMP + Undecaprenyl-diphospho-N-acetylmuramoyl-L-alanyl-D-glutamyl-meso-2,6-diaminopimeloyl-D-alanyl-D-alanine (R05630, EC 2.7.8.13). Catalysed by phospho-N-acetylmuramoyl-pentapeptide-transferase: mraY.
* Undecaprenyl-diphospho-N-acetylmuramoyl-L-alanyl-D-glutamyl-meso-2,6-diaminopimeloyl-D-alanyl-D-alanine => Undecaprenyl-diphospho-N-acetylmuramoyl-(N-acetylglucosamine)-L-alanyl-D-glutamyl-meso-2,6-diaminopimeloyl-D-alanyl-D-alanine. Undecaprenyl-diphospho-N-acetylmuramoyl-L-alanyl-D-glutamyl-meso-2,6-diaminopimeloyl-D-alanyl-D-alanine + UDP-N-acetyl-alpha-D-glucosamine <=> Undecaprenyl-diphospho-N-acetylmuramoyl-(N-acetylglucosamine)-L-alanyl-D-glutamyl-meso-2,6-diaminopimeloyl-D-alanyl-D-alanine + UDP (R05032, EC 2.4.1.227). Catalysed by UDP-N-acetylglucosamine--N-acetylmuramyl-(pentapeptide) pyrophosphoryl-undecaprenol N-acetylglucosamine transferase: murG.
* UDP-N-acetyl-3-(1-carboxyvinyl)-D-glucosamine => UDP-N-acetylmuramate. UDP-N-acetylmuramate + NADP+ <=> UDP-N-acetyl-3-(1-carboxyvinyl)-D-glucosamine + NADPH + H+ (R03192, EC 1.3.1.98). Catalysed by UDP-N-acetylmuramate dehydrogenase: murB.
* D-Alanine <=> D-Alanyl-D-alanine. ATP + 2 D-Alanine <=> ADP + Orthophosphate + D-Alanyl-D-alanine (R01150, EC 6.3.2.4). Catalysed by D-alanine-D-alanine ligase: ddl (PEPS_11760).
* trans,trans-Farnesyl diphosphate => di-trans,poly-cis-Undecaprenyl diphosphate. trans,trans-Farnesyl diphosphate + 8 Isopentenyl diphosphate <=> di-trans,poly-cis-Undecaprenyl diphosphate + 8 Diphosphate (R06447, EC 2.5.1.31). Catalysed by undecaprenyl diphosphate synthase: uppS (PEPS_03020).
* di-trans,poly-cis-Undecaprenyl diphosphate => di-trans,poly-cis-Undecaprenyl phosphate. di-trans,poly-cis-Undecaprenyl diphosphate + H2O <=> di-trans,poly-cis-Undecaprenyl phosphate + Orthophosphate (R05627, EC 3.6.1.27). Catalysed by undecaprenyl-diphosphatase: uppP (PEPS_15800); undecaprenyl-diphosphatase: PEPS_20610.

## Other genes on the map
* mrcA_1 (PEPS_06650): penicillin-binding protein 1A [K05366; EC 2.4.99.28, 3.4.16.4]
* mrcA_2 (PEPS_25100): penicillin-binding protein 1A [K05366; EC 2.4.99.28, 3.4.16.4]
* pbpC (PEPS_44890): penicillin-binding protein 1C [K05367; EC 2.4.99.28]
* PEPS_16980: cell division protein FtsW [K03588; EC 2.4.99.28]
* rodA (PEPS_06970): rod shape-determining protein RodA [K05837; EC 2.4.99.28]
* PEPS_06960: penicillin-binding protein 2 [K05515; EC 3.4.16.4]
* ftsI (PEPS_17020): penicillin-binding protein [K03587; EC 3.4.16.4]
* dacB (PEPS_13720): D-alanyl-D-alanine carboxypeptidase [K07259; EC 3.4.16.4, 3.4.21.-]

Name of this pathway: Peptidoglycan biosynthesis - Persicobacter psychrovividus
KEGG pathway ppsv00550
Class: Metabolism > Glycan biosynthesis and metabolism

Peptidoglycan is a macromolecule made of long aminosugar strands cross-linked by short peptides. It forms the cell wall in bacteria surrounding the cytoplasmic membrane. The glycan strands are typically comprised of repeating N-acetylglucosamine (GlcNAc) and N-acetylmuramic acid (MurNAc) disaccharides. Each MurNAc is linked to a peptide of three to five amino acid residues. Disaccharide subunits are first assembled on the cytoplasmic side of the bacterial membrane on a polyisoprenoid anchor (lipid I and II). Polymerization of disaccharide subunits by transglycosylases and cross-linking of glycan strands by transpeptidases occur on the other side of the membrane. Bacterial cell wall biosynthesis inhibitors form a major class of antibiotics.
